CMP-3-deoxy-D-manno-octulosonate biosynthesis in Muribaculum intestinale

Class: Nucleotide-sugar biosynthesis. Proteins placed by automatic annotation (unreviewed entries).

Sub-pathway: CMP-3-deoxy-D-manno-octulosonate from 3-deoxy-D-manno-octulosonate and CTP
Step 1 of 1: 3-deoxy-manno-octulosonate cytidylyltransferase (EC 2.7.7.38). Genes: kdsB (A4V02_04080, A0A1B1S855)
  3-deoxy-alpha-D-manno-oct-2-ulosonate + CTP = CMP-3-deoxy-beta-D-manno-octulosonate + diphosphate [RHEA:23448]
